Oxidative phosphorylation - Aspergillus flavus
KEGG pathway afv00190
Organism: Aspergillus flavus (Eukaryotes > Fungi > Ascomycetes > Eurotiomycetes)
Derived from the reference map by orthology, which does not show that the pathway is active here.
Class: Metabolism > Energy metabolism

## Reactions
  Succinate + Quinone => Fumarate + Hydroquinone. Quinone + Succinate <=> Hydroquinone + Fumarate (R02164, EC 1.3.5.1). Catalysed by succinate dehydrogenase (ubiquinone) flavoprotein subunit: AFLA_010247; succinate dehydrogenase (ubiquinone) iron-sulfur subunit: AFLA_013987; succinate dehydrogenase (ubiquinone) cytochrome b560 subunit: AFLA_010054; succinate dehydrogenase (ubiquinone) membrane anchor subunit: AFLA_003977.
  Ubiquinone + NADH + H+ => Ubiquinol + NAD+. Ubiquinone + NADH + H+ + 4 H+ <=> Ubiquinol + NAD+ + 4 H+ (R11945, EC 7.1.1.2). Catalysed by NADH dehydrogenase (ubiquinone) Fe-S protein 1: AFLA_012079; NADH dehydrogenase (ubiquinone) Fe-S protein 2: AFLA_006070; NADH dehydrogenase (ubiquinone) Fe-S protein 3: AFLA_012677; NADH dehydrogenase (ubiquinone) Fe-S protein 7: AFLA_007890, AFLA_012893, AFLA_013323; NADH dehydrogenase (ubiquinone) Fe-S protein 8: AFLA_012575; NADH dehydrogenase (ubiquinone) flavoprotein 1: AFLA_000554; NADH dehydrogenase (ubiquinone) flavoprotein 2: AFLA_008177.
  Ubiquinone + Succinate <=> Ubiquinol + Fumarate (R13223, EC 1.3.5.1). Catalysed by succinate dehydrogenase (ubiquinone) flavoprotein subunit: AFLA_010247; succinate dehydrogenase (ubiquinone) iron-sulfur subunit: AFLA_013987.

## Other genes on the map
  AFLA_012794: hypothetical protein [K03937]
  AFLA_011010: hypothetical protein [K03938]
  AFLA_000365: hypothetical protein [K03939]
  AFLA_005503: hypothetical protein [K03946]
  AFLA_007972: hypothetical protein [K03949]
  AFLA_004573: hypothetical protein [K03950]
  AFLA_008644: hypothetical protein [K03952]
  AFLA_012576: hypothetical protein [K03955]
  AFLA_004812: hypothetical protein [K03959]
  AFLA_002475: hypothetical protein [K03963]
  AFLA_009096: hypothetical protein [K03964]
  AFLA_010643: hypothetical protein [K03965]
  AFLA_002770: hypothetical protein [K03885; EC 1.6.5.9]
  AFLA_008700: hypothetical protein [K03885; EC 1.6.5.9]
  AFLA_012790: hypothetical protein [K03885; EC 1.6.5.9]
  AFLA_013957: hypothetical protein [K00411; EC 7.1.1.8]
  AFLA_003706: hypothetical protein [K00413]
  AFLA_012059: hypothetical protein [K00415]
  AFLA_000590: hypothetical protein [K00416]
  AFLA_007261: hypothetical protein [K00417]
  AFLA_002255: hypothetical protein [K00418]
  AFLA_012618: hypothetical protein [K00419]
  AFLA_007068: hypothetical protein [K02257; EC 2.5.1.141]
  AFLA_013963: hypothetical protein [K02263]
  AFLA_011838: hypothetical protein [K02264]
  AFLA_005640: hypothetical protein [K02265]
  AFLA_010565: hypothetical protein [K02266]
  AFLA_005954: hypothetical protein [K02267]
  AFLA_005116: hypothetical protein [K02269]
  AFLA_005864: hypothetical protein [K02258]
  AFLA_001511: hypothetical protein [K02259; EC 1.17.99.9]
  AFLA_010254: hypothetical protein [K02260]
  AFLA_006026: hypothetical protein [K08738]
  AFLA_003424: hypothetical protein [K02132]
  AFLA_013964: hypothetical protein [K02133; EC 7.1.2.2]
  AFLA_003563: hypothetical protein [K02136]
  AFLA_003586: hypothetical protein [K02134]
  AFLA_008161: hypothetical protein [K02135]
  AFLA_005908: hypothetical protein [K02137]
  AFLA_003412: hypothetical protein [K02127]
  AFLA_006941: hypothetical protein [K02128]
  AFLA_004665: hypothetical protein [K02138]
  AFLA_013449: hypothetical protein [K01549]
  AFLA_012795: hypothetical protein [K02139]
  AFLA_003905: hypothetical protein [K02140]
  AFLA_001077: hypothetical protein [K02141]
  AFLA_007898: hypothetical protein [K02142]
  AFLA_012922: hypothetical protein [K02143]
  AFLA_011794: hypothetical protein [K02145; EC 7.1.2.2]
  AFLA_006008: hypothetical protein [K02147]
  AFLA_008819: hypothetical protein [K02148]
  AFLA_009530: hypothetical protein [K02149]
  AFLA_009310: hypothetical protein [K02150]
  AFLA_005759: hypothetical protein [K02151]
  AFLA_009063: hypothetical protein [K02152]
  AFLA_008833: hypothetical protein [K02144]
  AFLA_000580: hypothetical protein [K02154]
  AFLA_009424: hypothetical protein [K02155]
  AFLA_011882: hypothetical protein [K02155]
  AFLA_002510: hypothetical protein [K02146]
  AFLA_005778: hypothetical protein [K02153]
  AFLA_003661: hypothetical protein [K01535; EC 7.1.2.1]
  AFLA_010260: hypothetical protein [K01535; EC 7.1.2.1]
  AFLA_011992: hypothetical protein [K01535; EC 7.1.2.1]
  AFLA_004257: hypothetical protein [K01507; EC 3.6.1.1]

## Modules complete in this genome
  NADH dehydrogenase (ubiquinone) Fe-S protein/flavoprotein complex, mitochondria (M00143)
  Succinate dehydrogenase (ubiquinone) (M00148)
